L-lysine biosynthesis via DAP pathway in Nitrosopumilus zosterae

Class: Amino-acid biosynthesis. Proteins placed by automatic annotation (unreviewed entries).

Sub-pathway: (S)-tetrahydrodipicolinate from L-aspartate
Step 1 of 4: aspartate kinase (EC 2.7.2.4). Genes: NZNM25_17260 (A0A2S2KTZ0)
  L-aspartate + ATP = 4-phospho-L-aspartate + ADP [RHEA:23776]

Not placed at a step:
Other members. Genes: NZNM25_15810 (A0A2S2KSY7)
